Malonyl-CoA biosynthesis in Pseudomonas cavernicola

Class: Lipid metabolism. Proteins placed by automatic annotation (unreviewed entries).

Sub-pathway: malonyl-CoA from acetyl-CoA
Step 1 of 1: biotin carboxylase (EC 6.3.4.14). Genes: accC (D3879_08530, A0A418XLE9)
  N(6)-biotinyl-L-lysyl-[protein] + hydrogencarbonate + ATP = N(6)-carboxybiotinyl-L-lysyl-[protein] + ADP + phosphate + H(+) [RHEA:13501]
Step 1 of 1: acetyl-CoA carboxytransferase (EC 2.1.3.15). Genes: accA (D3879_19155, A0A418XCV8), accD (D3879_11325, A0A418XMU4)
  N(6)-carboxybiotinyl-L-lysyl-[protein] + acetyl-CoA = N(6)-biotinyl-L-lysyl-[protein] + malonyl-CoA [RHEA:54728]

Not placed at a step:
Other members. Genes: D3879_02185 (A0A418XI44)
